One subsystem of EMBL GEMs Clostridium carboxidivorans P7, a genome-scale metabolic model of Clostridium carboxidivorans P7: 3 reactions.
The model file names no subsystems; reactions are grouped by the subsystem or pathway that their identifiers have in BiGG, VMH, KEGG or MetaCyc, so a group may be only a fragment of its pathway.

reaction | equation | compartment | EC | gene rule | PMID
Galactose 1 phosphate uridylyltransferase | Alpha-D-Galactose 1-phosphate + H+ + UTP <-> Diphosphate + UDPgalactose | cytosol | 2.7.7.64 | - | -
Beta-glucuronidase (tryptophanyl) | H2O + Tryptophanyl-beta-D-glucuronide -> D-Glucuronate + H+ + L-Tryptophan | cytosol | - | - | -
Glucuronosyltransferase (tryptophanyl) | L-Tryptophan + UDP-D-glucuronate <-> UDP + Tryptophanyl-beta-D-glucuronide | cytosol | - | - | -

Subsystem: Galactose metabolism